Organism: Novosphingobium chloroacetimidivorans. Proteins placed by automatic annotation (unreviewed entries).

Member: tRNA (guanine(46)-N(7))-methyltransferase (EC 2.1.1.33). Genes: trmB (HNO88_001111, A0A7W7K7S3)
  guanosine(46) in tRNA + S-adenosyl-L-methionine = N(7)-methylguanosine(46) in tRNA + S-adenosyl-L-homocysteine [RHEA:42708]

Pathway: N(7)-methylguanine-tRNA biosynthesis (trna modification) in Novosphingobium chloroacetimidivorans.
